Target: Erlec1
Organism: Mus musculus (translated from human by orthology)
Identifier: Q8VEH8
Protein name: Endoplasmic reticulum lectin 1

Regulation collected from pathway and interaction resources:
- Foxp3 (Forkhead box protein P3) regulates transcription of Erlec1 [HTRIdb; PMID 20554955]